A KEGG organism pathway
Organism: Lysobacter sp. TY2-98 (Prokaryotes > Bacteria > other Gammaproteobacteria > Lysobacter)
The steps and any description are KEGG's general ones. This genome's genes are matched to them by orthology.

## Reactions
di-trans,poly-cis-Undecaprenyl diphosphate => di-trans,poly-cis-Undecaprenyl phosphate. di-trans,poly-cis-Undecaprenyl diphosphate + H2O <=> di-trans,poly-cis-Undecaprenyl phosphate + Orthophosphate (R05627, EC 3.6.1.27). Catalysed by undecaprenyl-diphosphatase: DWG18_14170.

The pathway described above: Teichoic acid biosynthesis - Lysobacter sp. TY2-98
KEGG pathway lyt00552
Class: Metabolism > Glycan biosynthesis and metabolism
